Organism: Homo sapiens

Predicted complexes listed under this subunit:
1. [this subunit], DHPS [hu.MAP]
2. [this subunit], DHPS, SUSD4 [hu.MAP, hu.MAP3]
3. SLC9A1, [this subunit], MAP2K2 [CFinder, Compleat]
4. UBA1, [this subunit], DHPS, TRMT5, SUSD4, MYOF [hu.MAP2]

Subunit: MAPK3